RNA biosynthesis > DNA-dependent RNA polymerase (Pol) complexes > Pol I-V shared regulatory components > subunit 5
Sorghum bicolor, MapMan bin assignment (PLAZA 5.0)

Identifier: 15.1.6.3
Parent bin: RNA biosynthesis > DNA-dependent RNA polymerase (Pol) complexes > Pol I-V shared regulatory components

Genes assigned to this bin (4):
LOC8070348 LOC110436107 LOC110433983 LOC8085637
